Organism: Streptomyces abyssalis. Proteins placed by automatic annotation (unreviewed entries).

Sub-pathway: NH(3) and pyruvate from L-alanine
Step 1 of 1: alanine dehydrogenase (EC 1.4.1.1). Genes: AN215_03185 (A0A1E7JV76)
  L-alanine + NAD(+) + H2O = pyruvate + NH4(+) + NADH + H(+) [RHEA:18405]

Pathway: L-alanine degradation via dehydrogenase pathway (amino-acid degradation) in Streptomyces abyssalis.
